Organism: Eucalyptus grandis
Source: MapMan bin assignment (PLAZA 5.0)

Cytoplasm-localized complex (15):
- LOC104443371 (abscisic acid receptor PYL3)
- LOC104450004 (protein phosphatase 2C 16)
- LOC104442019 (abscisic acid receptor PYR1)
- LOC104443549 (abscisic acid receptor PYR1)
- LOC104423035 (abscisic acid receptor PYL2)
- LOC104425951 (abscisic acid receptor PYL4)
- LOC104442168 (abscisic acid receptor PYL9)
- LOC104438067 (protein phosphatase 2C 50)
- LOC104437865 (protein phosphatase 2C 53)
- LOC104437832 (abscisic acid receptor PYL2)
- LOC104421038 (abscisic acid receptor PYL4)
- LOC104454424 (abscisic acid receptor PYL4)
- LOC104438018 (abscisic acid receptor PYL8)
- LOC104442609 (abscisic acid receptor PYL11)
- LOC104423037 (abscisic acid receptor PYL2)

Recruitment factor (8):
- LOC104422148 (protein C2-DOMAIN ABA-RELATED 2)
- Eucgr.G02165
- LOC104422150 (protein C2-DOMAIN ABA-RELATED 4)
- LOC104449709 (protein C2-DOMAIN ABA-RELATED 4)
- LOC104422997 (protein C2-DOMAIN ABA-RELATED 4)
- LOC104422152 (protein C2-DOMAIN ABA-RELATED 1)
- LOC104425837 (protein C2-DOMAIN ABA-RELATED 4)
- LOC104422149 (protein C2-DOMAIN ABA-RELATED 4)

Regulatory phosphatase positive regulator (2):
- LOC104421184 (protein FAF-like, chloroplastic)
- LOC104421356 (protein FAF-like, chloroplastic)

Plasma membrane-localized (1):
- LOC104424261 (GPCR-type G protein 1)

MapMan bin: Phytohormone action > abscisic acid > perception and signalling > receptor activities
Identifier: 11.1.2.1
Parent bin: Phytohormone action > abscisic acid > perception and signalling
Child terms with annotated genes: Phytohormone action > abscisic acid > perception and signalling > receptor activities > cytoplasm-localized receptor complex (15); Phytohormone action > abscisic acid > perception and signalling > receptor activities > recruitment factor (CAR) (8); Phytohormone action > abscisic acid > perception and signalling > receptor activities > regulatory phosphatase positive regulator (EAR1) (2); Phytohormone action > abscisic acid > perception and signalling > receptor activities > plasma membrane-localized receptor (GTG) (1)
